RNA biosynthesis > transcriptional regulation > B3  transcription factor superfamily > transcription factor (LAV-ABI3)
Davidia involucrata, MapMan bin assignment (PLAZA 5.0)

Identifier: 15.5.5.5
Parent bin: RNA biosynthesis > transcriptional regulation > B3  transcription factor superfamily

Genes assigned to this bin (4):
- Dinv19231
- Dinv25622
- Dinv40578
- Dinv33292
